Phenylalanine degradation III

Organism: Brassica oleracea
Source: Plant Reactome R-BOL-1119267; GO: L-phenylalanine catabolic process (GO:0006559)

Inferred computationally, by protein orthology, from the curated rice pathway; names of forms and residue numbers follow that pathway's proteins.

Part of: Amino acid catabolism

Steps, following the curated links (steps without a link are placed after those that make their inputs):

Step 1: Conversion of L-Phe into phenylpyruvate utilizing 2-oxo-glutarate
L-Phe + 2OG => L-Glu + phenylpyruvate
Compartment: cytosol
Where:
  L-Phe = L-phenylalanine zwitterion
  2OG = 2-oxoglutarate(2-)
  L-Glu = L-glutamate(1-)
  phenylpyruvate = keto-phenylpyruvic acid

Step 2: Conversion of cytosolic phenylpyruvate into phenylacetaldehyde
phenylpyruvate => CO2 + Phenylacetaldehyde
Compartment: cytosol
Catalyst: Homologues of PDC2, phenylpyruvate decarboxylase activity (EC 4.1.1.43)
Where:
  Homologues of PDC2 = any of LOC106318780, LOC106325144, LOC106324500, LOC106313582
Follows, from another pathway: aromatic amino acid transferase (in Phenylalanine biosynthesis I)
Followed by: step 3

Step 3: Conversion of cytosolic phenylacetaldehyde into phenylethanol
Phenylacetaldehyde + NADH => NAD+ + 2-phenylethanol
Compartment: cytosol
Catalyst: Homologues of ADH, alcohol dehydrogenase (NAD+) activity (EC 1.1.1.1)
Where:
  Homologues of ADH = any of LOC106300708, LOC106298631

Genes (6): LOC106298631, LOC106300708, LOC106313582, LOC106318780, LOC106324500, LOC106325144